One subsystem of Gut microbiome atlas model msp_0927, a genome-scale metabolic model of unclassified Erysipelatoclostridium (metagenomic species pangenome msp_0927): 3 reactions.
The model file names no subsystems; reactions are grouped by the subsystem or pathway that their identifiers have in BiGG, VMH, KEGG or MetaCyc, so a group may be only a fragment of its pathway.

- L-methylmalonyl-CoA <=> Succinyl-CoA in the cytosol. (R)-2-Methyl-3-oxopropanoyl-CoA CoA-carbonylmutase (EC 5.4.99.2), no gene assigned.
- ATP + Propionyl-CoA + H2CO3 => ADP + Phosphate + H+ + D-methylmalonyl-CoA in the cytosol. Propanoyl-CoA:carbon-dioxide ligase (ADP-forming) (EC 6.4.1.3), no gene assigned.
- H2O + NAD + 3-Oxo-2-methylpropanoate => NADH + 2 H+ + Methylmalonate in the cytosol. (S)-Methylmalonate semialdehyde:NAD+ oxidoreductase (EC 1.2.1.3), no gene assigned.

Subsystem: Valine, leucine and isoleucine degradation